Citric Acid Cycle in Halorubrum lacusprofundi ATCC 49239
Subsystem of KBase model GCF_000022205.1, a genome-scale metabolic model of Halorubrum lacusprofundi ATCC 49239. It holds 3 reactions and 5 genes.
The model file names no subsystems; reactions are grouped by the subsystem or pathway that their identifiers have in BiGG, VMH, KEGG or MetaCyc, so a group may be only a fragment of its pathway.

reaction | equation | compartment | EC | gene rule | PMID
rxn08528_c0: fumarate reductase | Fumarate + 2-Demethylmenaquinol 8 <-> Succinate + 2-Demethylmenaquinone 8 | cytosol | 1.3.99.1 | HLAC_RS09895 or (HLAC_RS09885 and HLAC_RS05415) or (HLAC_RS09890 and HLAC_RS09895) | -
rxn08527_c0: fumarate reductase | Fumarate + Menaquinol 8 <-> Succinate + Menaquinone 8 | cytosol | 1.3.99.1 | HLAC_RS09895 or (HLAC_RS09885 and HLAC_RS05415) or (HLAC_RS09890 and HLAC_RS09895) | -
rxn08901_c0: Malate dehydrogenase (menaquinone 8 as acceptor) | L-Malate + Menaquinone 8 -> Oxaloacetate + Menaquinol 8 | cytosol | 1.1.99.16 | HLAC_RS02125 | -